# RNA processing > RNA surveillance > exosome complex > associated co-factor activities > regulatory cofactor (RST1)

Organism: Oryza sativa Kitaake
Source: MapMan bin assignment (PLAZA 5.0)

Genes assigned to this bin (1):
- OsKitaake01g049000

Identifier: 16.4.1.2.7
Parent bin: RNA processing > RNA surveillance > exosome complex > associated co-factor activities
